pyrimidine deoxyribonucleotides de novo biosynthesis I

Organism: Camptotheca acuminata
Source: CacuminataCyc enzyme list, placed on PMN pathways by enzyme name (computationally predicted pathway/genome database)

Identifier: PWY-7184
Pathway class: Metabolic Clusters; Pyrimidine Deoxyribonucleotide De Novo Biosynthesis
Part of: superpathway of pyrimidine deoxyribonucleotides de novo biosynthesis; superpathway of pyrimidine deoxyribonucleotides de novo biosynthesis (E. coli)
Evidence in the reference record: experimental

Summary (from the reference record of this pathway):
General Background Pyrimidine and purine nucleoside triphosphates are the activated precursors of DNA and RNA. The pyrimidine deoxyribonucleoside triphosphates dCTP and dTTP are incorporated into DNA while the ribonucleoside triphosphates CTP and UTP are incorporated into RNA. In addition, their diphosphates form activated derivatives of other molecules, such as UDP-α-D-glucose, CMP-3-deoxy-β-D-manno-octulosonate and dTDP-α-D-fucopyranose, for use in biosynthesis of polysaccharides, glycoproteins and phospholipids [PMID 9576794, 12369616, 16024685, 16669783]. In addition to de novo biosynthesis, salvage pathways reutilize exogenous free bases and nucleosides and some of the resulting pyrimidine nucleotides can enter the de novo biosynthesis pathways (see pyrimidine ribonucleosides salvage I, pyrimidine nucleobases salvage I and pyrimidine deoxyribonucleosides salvage). The de novo biosynthetic pathways consume relatively large amounts of high energy phosphate and reducing power, and thus organisms prefer to use salvage pathways when possible. However, the de novo biosynthetic pathways are necessary when exogenous precursors are limiting. In order to conserve resources, the de novo pathways are regulated both by allosteric enzymes and at the gene expression level. These essential, evolutionarily conserved biosynthetic and salvage pathways are found in both prokaryotes and eukaryotes. About This Pathway The pathway shown here illustrates the most common route in which pyrimidine ribonucleotides (CDP and UDP) are converted to their corresponding deoxyribonucleotides, and the DNA-specific thymine deoxyribonucleoside triphosphate dTTP is formed. It is found in archaea, bacteria, fungi, plants and animals. Deoxyribonucleotides are synthesized by reduction of ribonucleotides at the C2' position, which in this pathway is catalyzed by the rate-limiting enzyme EC 1.17.4.1, ribonucleoside-diphosphate reductase. Since this enzyme, which plays a central role in DNA replication and repair, can only perform the reduction of nucleoside-diphosphates, the conversion of the product of de novo biosynthesis, UMP, to a deoxyuridine form requires phosphorylation to UDP followed by reduction to dUDP. Likewise, reduction of the first cytidine-nucleotide that is formed de novo, CTP, to a deoxycytidine form requires dephosphorylation to CDP followed by reduction to dCDP. Formation of the DNA-specific end product dTTP requires reductive methylation of dUMP to dTMP by 5,10-methylenetetrahydropteroyl mono-L-glutamate catalyzed by thymidylate synthase, EC 2.1.1.45 (some organisms have an alternative enzyme, as described in pyrimidine deoxyribonucleotides de novo biosynthesis III). The enzyme only accepts the mono-phosphorylated form dUMP. Thus, the first deoxyuridine nucleotide that is formed, dUDP, needs to be converted to the monophosphate form before it can be reduced/methylated. This is achieved in two steps - phosphorylation to dUTP, followed by the removal of a diphosphate group, resulting in dUMP. Once dTMP is formed, two phosphorylations follow to form dTTP. The first step is catalyzed by the highly specific thymidylate kinase, while the second step is catalyzed by the broad substrate range enzyme nucleoside diphosphate kinase. In organisms that contain the enzyme dCTP deaminase (EC 3.5.4.13"), a second route forms dUMP from dCDP (see pyrimidine deoxyribonucleotides de novo biosynthesis II).

Steps:
1. UDP + a reduced thioredoxin => dUDP + an oxidized thioredoxin + H2O (EC 1.17.4.1; UDPREDUCT-RXN)
   enzyme: ribonucleoside-diphosphate reductase, encoded by CACGENE26439, CACGENE12822, CACGENE19080, CACGENE21883, CACGENE02826, CACGENE24788, CACGENE24790, CACGENE05870
2. ATP + dUDP => ADP + dUTP (EC 2.7.4.6; DUDPKIN-RXN)
   no enzyme is linked to this step in the database
3. dUTP + H2O => H+ + dUMP + diphosphate (EC 3.6.1.23, 3.6.1.9; DUTP-PYROP-RXN)
   enzyme: dUTP diphosphatase, encoded by CACGENE18951, CACGENE18954, CACGENE01159, CACGENE20810, CACGENE20815
4. a 5,10-methylenetetrahydrofolate + dUMP => dTMP + a 7,8-dihydrofolate (EC 2.1.1.45; THYMIDYLATESYN-RXN)
   enzyme: thymidylate synthase, encoded by CACGENE08304, CACGENE08305, CACGENE21287, CACGENE22055
5. ATP + dTMP => ADP + dTDP (EC 2.7.4.12, 2.7.4.13, 2.7.4.9; DTMPKI-RXN)
   enzyme: dTMP kinase, encoded by CACGENE19843, CACGENE02000, CACGENE24233
6. ATP + dTDP => ADP + dTTP (EC 2.7.4.6; DTDPKIN-RXN)
   no enzyme is linked to this step in the database
7. H2O + CTP => H+ + phosphate + CDP (EC 3.6.1.15; RXN-12195)
   no enzyme is linked to this step in the database
8. CDP + a reduced thioredoxin => dCDP + an oxidized thioredoxin + H2O (EC 1.17.4.1; CDPREDUCT-RXN)
   enzyme: ribonucleoside-diphosphate reductase, encoded by CACGENE26439, CACGENE12822, CACGENE19080, CACGENE21883, CACGENE02826, CACGENE24788, CACGENE24790, CACGENE05870
9. ATP + dCDP => ADP + dCTP (EC 2.7.4.6; DCDPKIN-RXN)
   no enzyme is linked to this step in the database

Genes (20): CACGENE26439, CACGENE12822, CACGENE19080, CACGENE21883, CACGENE02826, CACGENE24788, CACGENE24790, CACGENE05870, CACGENE18951, CACGENE18954, CACGENE01159, CACGENE20810, CACGENE20815, CACGENE08304, CACGENE08305, CACGENE21287, CACGENE22055, CACGENE19843, CACGENE02000, CACGENE24233
